MapMan bin: Protein homeostasis > ubiquitin-proteasome system > ubiquitin-fold protein conjugation > RUB/NEDD8 conjugation (neddylation) > RUB conjugation E2 protein (RCE1)
Species: Solanum tuberosum
Database: MapMan bin assignment (PLAZA 5.0)
Identifier: 19.2.2.3.3
Parent bin: Protein homeostasis > ubiquitin-proteasome system > ubiquitin-fold protein conjugation > RUB/NEDD8 conjugation (neddylation)

Genes assigned to this bin (4):
- LOC102581034 (probable NEDD8-conjugating enzyme Ubc12-like)
- LOC102599344 (NEDD8-conjugating enzyme Ubc12-like)
- LOC102598117 (NEDD8-conjugating enzyme Ubc12-like)
- LOC102589332 (NEDD8-conjugating enzyme Ubc12-like)
